Biotin biosynthesis in Streptomyces cyaneogriseus subsp. noncyanogenus

Class: Cofactor biosynthesis. Proteins placed by automatic annotation (unreviewed entries).

Sub-pathway: 7,8-diaminononanoate from 8-amino-7-oxononanoate (SAM route)
Step 1 of 1: adenosylmethionine--8-amino-7-oxononanoate transaminase (EC 2.6.1.62). Genes: bioA (TU94_05065, A0A0C5FYG4)
  (8S)-8-amino-7-oxononanoate + S-adenosyl-L-methionine = S-adenosyl-4-methylsulfanyl-2-oxobutanoate + (7R,8S)-7,8-diammoniononanoate [RHEA:16861]

Sub-pathway: biotin from 7,8-diaminononanoate
Step 2 of 2: biotin synthase (EC 2.8.1.6). Genes: bioB (TU94_05060, A0A0C5FTD3)
  (4R,5S)-dethiobiotin + (sulfur carrier)-SH + 2 reduced [2Fe-2S]-[ferredoxin] + 2 S-adenosyl-L-methionine = (sulfur carrier)-H + biotin + 2 5'-deoxyadenosine + 2 L-methionine + 2 oxidized [2Fe-2S]-[ferredoxin] [RHEA:22060]
